iCEL1273 (Mouse-GEM): Pentose phosphate pathway (indirect)
Organism: Caenorhabditis elegans
3 reactions and 5 genes.

1. ATP:sedoheptulose 7-phosphate
   ATP + sedoheptulose <=> ADP + H+ + Sedoheptulose 7-phosphate  (cytosol)
   Genes: shpk-1
   Note: GENE_LIST: T25C8.1
Equation: [c] : atp + sedh = adp + s7p + h

2. ATP:Sedoheptulose 7-phosphate 1-phosphotransferase
   ATP + Sedoheptulose 7-phosphate => ADP + H+ + Sedoheptulose 1,7-bisphosphate  (cytosol)
   Genes: pfk-1.2 or pfk-1.1
   Note: GENE_LIST: pfk-1.2; pfk-1.1
Equation: [c] : atp + s7p = adp + h + s17bp

3. Sedoheptulose 1,7-bisphosphate D-glyceraldehyde-3-phosphate-lyase
   Sedoheptulose 1,7-bisphosphate <=> Dihydroxyacetone phosphate + D-Erythrose 4-phosphate  (cytosol)
   Genes: aldo-2 or aldo-1
   Note: GENE_LIST: aldo-1; aldo-2
Equation: [c] : s17bp = dhap + e4p

Genes: pfk-1.2, pfk-1.1, aldo-2, aldo-1, shpk-1